L-homocysteine biosynthesis in Krasilnikovia cinnamomea

Class: Amino-acid biosynthesis. Proteins placed by automatic annotation (unreviewed entries).

Sub-pathway: L-homocysteine from S-adenosyl-L-homocysteine
Step 1 of 1: adenosylhomocysteinase (EC 3.13.2.1). Genes: ahcY (EV385_3654, A0A4Q7ZNF4)
  S-adenosyl-L-homocysteine + H2O = L-homocysteine + adenosine [RHEA:21708]
